Valine, leucine and isoleucine biosynthesis - Streptomyces reticuli
KEGG pathway srw00290
Organism: Streptomyces reticuli (Prokaryotes > Bacteria > Actinomycetota > Streptomyces)
Genes are placed on KEGG's reference pathway by orthology. The organism may not use every step.
Class: Metabolism > Amino acid metabolism

[Valine/isoleucine biosynthesis, pyruvate => valine / 2-oxobutanoate => isoleucine (module M00019, complete in this genome)]
1) Pyruvate => (S)-2-Acetolactate. (S)-2-Acetolactate + CO2 <=> 2 Pyruvate (R00226, EC 2.2.1.6). Catalysed by acetolactate synthase I/II/III large subunit: ilvB (TUE45_03381), ilvB1 (TUE45_06009); acetolactate synthase I/III small subunit: ilvH (TUE45_06010).
2) (S)-2-Acetolactate <=> 3-Hydroxy-3-methyl-2-oxobutanoic acid (R05071, EC 1.1.1.86). Catalysed by ketol-acid reductoisomerase: ilvC (TUE45_06011).
3) 3-Hydroxy-3-methyl-2-oxobutanoic acid <=> (R)-2,3-Dihydroxy-3-methylbutanoate. (R)-2,3-Dihydroxy-3-methylbutanoate + NADP+ <=> 3-Hydroxy-3-methyl-2-oxobutanoic acid + NADPH + H+ (R04440, EC 1.1.1.86). Catalysed by ketol-acid reductoisomerase: ilvC.
- Alternative to steps 2-3: (S)-2-Acetolactate => (R)-2,3-Dihydroxy-3-methylbutanoate. (R)-2,3-Dihydroxy-3-methylbutanoate + NADP+ <=> (S)-2-Acetolactate + NADPH + H+ (R04439, EC 1.1.1.86). Catalysed by ketol-acid reductoisomerase: ilvC.
4) (R)-2,3-Dihydroxy-3-methylbutanoate => 3-Methyl-2-oxobutanoic acid. (R)-2,3-Dihydroxy-3-methylbutanoate <=> 3-Methyl-2-oxobutanoic acid + H2O (R04441, EC 4.2.1.9). Catalysed by dihydroxy-acid dehydratase: ilvD (TUE45_04959).
5) 3-Methyl-2-oxobutanoic acid => L-Valine. L-Valine + 2-Oxoglutarate <=> 3-Methyl-2-oxobutanoic acid + L-Glutamate (R01214, EC 2.6.1.42). Catalysed by branched-chain amino acid aminotransferase: ilvE_1 (TUE45_01959), ilvE_2 (TUE45_06025).
6) New starting compound: 2-Oxobutanoate => (S)-2-Aceto-2-hydroxybutanoate. Pyruvate + 2-Oxobutanoate <=> (S)-2-Aceto-2-hydroxybutanoate + CO2 (R08648, EC 2.2.1.6). Catalysed by acetolactate synthase I/II/III large subunit: ilvB, ilvB1; acetolactate synthase I/III small subunit: ilvH.
7) (S)-2-Aceto-2-hydroxybutanoate <=> (R)-3-Hydroxy-3-methyl-2-oxopentanoate (R05069, EC 1.1.1.86). Catalysed by ketol-acid reductoisomerase: ilvC.
8) (R)-3-Hydroxy-3-methyl-2-oxopentanoate <=> (R)-2,3-Dihydroxy-3-methylpentanoate. (R)-2,3-Dihydroxy-3-methylpentanoate + NADP+ <=> (R)-3-Hydroxy-3-methyl-2-oxopentanoate + NADPH + H+ (R05068, EC 1.1.1.86). Catalysed by ketol-acid reductoisomerase: ilvC.
9) (R)-2,3-Dihydroxy-3-methylpentanoate => (S)-3-Methyl-2-oxopentanoic acid. (R)-2,3-Dihydroxy-3-methylpentanoate <=> (S)-3-Methyl-2-oxopentanoic acid + H2O (R05070, EC 4.2.1.9). Catalysed by dihydroxy-acid dehydratase: ilvD.
10) (S)-3-Methyl-2-oxopentanoic acid => L-Isoleucine. L-Isoleucine + 2-Oxoglutarate <=> (S)-3-Methyl-2-oxopentanoic acid + L-Glutamate (R02199, EC 2.6.1.42). Catalysed by branched-chain amino acid aminotransferase: ilvE_1, ilvE_2.

[Leucine biosynthesis, 2-oxoisovalerate => 2-oxoisocaproate (module M00432, complete in this genome)]
1) 3-Methyl-2-oxobutanoic acid + Acetyl-CoA => alpha-Isopropylmalate. alpha-Isopropylmalate + CoA <=> Acetyl-CoA + 3-Methyl-2-oxobutanoic acid + H2O (R01213, EC 2.3.3.13). Catalysed by 2-isopropylmalate synthase: leuA_1 (TUE45_03123), leuA_2 (TUE45_05953), leuA_3 (TUE45_06032).
2) alpha-Isopropylmalate <=> (2R,3S)-3-Isopropylmalate. alpha-Isopropylmalate <=> 2-Isopropylmaleate + H2O (R03968, EC 4.2.1.33). Catalysed by 3-isopropylmalate/(R)-2-methylmalate dehydratase large subunit: leuC (TUE45_06070); 3-isopropylmalate/(R)-2-methylmalate dehydratase small subunit: leuD (TUE45_06071). Then: (2R,3S)-3-Isopropylmalate <=> 2-Isopropylmaleate + H2O (R04001, EC 4.2.1.33). Catalysed by 3-isopropylmalate/(R)-2-methylmalate dehydratase large subunit: leuC; 3-isopropylmalate/(R)-2-methylmalate dehydratase small subunit: leuD.
3) (2R,3S)-3-Isopropylmalate => 4-Methyl-2-oxopentanoate. (2R,3S)-3-Isopropylmalate + NAD+ <=> (2S)-2-Isopropyl-3-oxosuccinate + NADH + H+ (R04426, EC 1.1.1.85). Catalysed by 3-isopropylmalate dehydrogenase: leuB (TUE45_06024). Then: 4-Methyl-2-oxopentanoate + CO2 <=> (2S)-2-Isopropyl-3-oxosuccinate (R01652). Non-enzymatic.

[Isoleucine biosynthesis, pyruvate => 2-oxobutanoate (module M00535, partly present)]
1) Pyruvate => (R)-2-Methylmalate. Reaction R07399. No gene is listed for this step.
2) (R)-2-Methylmalate => 2-Methylmaleate. (R)-2-Methylmalate <=> 2-Methylmaleate + H2O (R03896, EC 4.2.1.35). Catalysed by 3-isopropylmalate/(R)-2-methylmalate dehydratase large subunit: leuC; 3-isopropylmalate/(R)-2-methylmalate dehydratase small subunit: leuD.
3) 2-Methylmaleate => D-erythro-3-Methylmalate. 2-Methylmaleate + H2O <=> D-erythro-3-Methylmalate (R03898, EC 4.2.1.35). Catalysed by 3-isopropylmalate/(R)-2-methylmalate dehydratase large subunit: leuC; 3-isopropylmalate/(R)-2-methylmalate dehydratase small subunit: leuD.
4) D-erythro-3-Methylmalate => 2-Oxobutanoate. 2-Oxobutanoate + CO2 + NADH + H+ <=> D-erythro-3-Methylmalate + NAD+ (R00994, EC 1.1.1.85). Catalysed by 3-isopropylmalate dehydrogenase: leuB.

[Further reactions]
- L-Threonine => 2-Oxobutanoate. L-Threonine <=> 2-Oxobutanoate + Ammonia (R00996, EC 4.3.1.19). Catalysed by threonine dehydratase: psdht (TUE45_00919), tdcB_2 (TUE45_05496).
- 3-Methyl-2-oxobutanoic acid <=> L-Valine. L-Valine + Pyruvate <=> 3-Methyl-2-oxobutanoic acid + L-Alanine (R01215, EC 2.6.1.66). Catalysed by alanine-synthesizing transaminase: alaA_1 (TUE45_05514), alaA_2 (TUE45_06845).
- 3-Methyl-2-oxobutanoic acid => L-Valine. L-Valine + H2O + NAD+ <=> 3-Methyl-2-oxobutanoic acid + Ammonia + NADH + H+ (R01434, EC 1.4.1.9). Catalysed by leucine dehydrogenase: ldh (TUE45_pSRc_0492).
- (S)-3-Methyl-2-oxopentanoic acid => L-Isoleucine. L-Isoleucine + NAD+ + H2O <=> (S)-3-Methyl-2-oxopentanoic acid + Ammonia + NADH + H+ (R02196, EC 1.4.1.9). Catalysed by leucine dehydrogenase: ldh.
- L-Leucine <=> 4-Methyl-2-oxopentanoate. L-Leucine + H2O + NAD+ <=> 4-Methyl-2-oxopentanoate + Ammonia + NADH + H+ (R01088, EC 1.4.1.9). Catalysed by leucine dehydrogenase: ldh.
- L-Leucine <=> 4-Methyl-2-oxopentanoate. L-Leucine + 2-Oxoglutarate <=> 4-Methyl-2-oxopentanoate + L-Glutamate (R01090, EC 2.6.1.42). Catalysed by branched-chain amino acid aminotransferase: ilvE_1, ilvE_2.

[Modules complete in this genome]
- Valine/isoleucine biosynthesis, pyruvate => valine / 2-oxobutanoate => isoleucine (M00019)
- Isoleucine biosynthesis, threonine => 2-oxobutanoate => isoleucine (M00570)
- Leucine biosynthesis, 2-oxoisovalerate => 2-oxoisocaproate (M00432)
